L-proline biosynthesis in Mycolicibacterium pulveris

Class: Amino-acid biosynthesis. Proteins placed by automatic annotation (unreviewed entries).

Sub-pathway: L-glutamate 5-semialdehyde from L-glutamate
Step 1 of 2: glutamate 5-kinase (EC 2.7.2.11). Genes: proB (MPUL_40840, A0A7I7US07)
  L-glutamate + ATP = L-glutamyl 5-phosphate + ADP [RHEA:14877]
Step 2 of 2: glutamate-5-semialdehyde dehydrogenase (EC 1.2.1.41). Genes: proA (MPUL_40960, A0A7I7UNF9)
  L-glutamate 5-semialdehyde + phosphate + NADP(+) = L-glutamyl 5-phosphate + NADPH + H(+) [RHEA:19541]

Sub-pathway: L-proline from L-glutamate 5-semialdehyde
Step 1 of 1: pyrroline-5-carboxylate reductase (EC 1.5.1.2). Genes: proC (MPUL_15990, A0A7I7UHZ3)
  L-proline + NADP(+) = (S)-1-pyrroline-5-carboxylate + NADPH + 2 H(+) [RHEA:14109]
  L-proline + NAD(+) = (S)-1-pyrroline-5-carboxylate + NADH + 2 H(+) [RHEA:14105]
